Peroxisome - Sorangium sp. So ce836
KEGG pathway sorg04146
Organism: Sorangium sp. So ce836 (Prokaryotes > Bacteria > Myxococcota > Sorangium)
Projected from a reference pathway through KEGG orthologs, so not all of it need apply to this organism.
Only part of this genome's gene assignments is listed here.
Class: Cellular Processes > Transport and catabolism

[Genes]
- icd_1 (NQZ70_01533): isocitrate dehydrogenase [K00031; EC 1.1.1.42]
- aao (NQZ70_06852): D-amino-acid oxidase [K00273; EC 1.4.3.3]
- NQZ70_10418: hypothetical protein [K00803; EC 2.5.1.26]
- galK_1 (NQZ70_05402): mevalonate kinase [K00869; EC 2.7.1.36]
- yngG (NQZ70_05520): hydroxymethylglutaryl-CoA lyase [K01640; EC 4.1.3.4]
- uctC (NQZ70_03095): alpha-methylacyl-CoA racemase [K01796; EC 5.1.99.4]
- NQZ70_06782: Long-chain-fatty-acid--CoA ligase FadD15 [K01897; EC 6.2.1.3]
- katE_1 (NQZ70_01397): catalase [K03781; EC 1.11.1.6]
- katE_2 (NQZ70_06946): catalase [K03781; EC 1.11.1.6]
- sodB_1 (NQZ70_00090): superoxide dismutase, Fe-Mn family [K04564; EC 1.15.1.1]
- sodB_2 (NQZ70_06215): superoxide dismutase, Fe-Mn family [K04564; EC 1.15.1.1]
- sodB_3 (NQZ70_07456): superoxide dismutase, Fe-Mn family [K04564; EC 1.15.1.1]
